Pathway: Selenocompound metabolism - Clostridium caseinilyticum
KEGG pathway ccak00450
Organism: Clostridium caseinilyticum (Prokaryotes > Bacteria > Clostridia > Clostridium)
Derived from the reference map by orthology, which does not show that the pathway is active here.
Only part of this genome's gene assignments is listed here.
Class: Metabolism > Metabolism of other amino acids

[Reactions]
  Hydrogen selenide => Selenophosphoric acid. ATP + Hydrogen selenide + H2O <=> AMP + Selenophosphoric acid + Orthophosphate (R03595, EC 2.7.9.3). Catalysed by selenide, water dikinase: selD (ACFLKC_13535).
  L-Seryl-tRNA(Sec) + Selenophosphoric acid => L-Selenocysteinyl-tRNA(Sec). L-Seryl-tRNA(Sec) + Selenophosphoric acid <=> L-Selenocysteinyl-tRNA(Sec) + Orthophosphate (R08219, EC 2.9.1.1). Catalysed by L-seryl-tRNA(Ser) seleniumtransferase: selA (ACFLKC_13530).
  Selenate => Selenite. Selenite + H2O + Ferricytochrome c <=> Selenate + Ferrocytochrome c (R07229, EC 1.97.1.9). Catalysed by putative selenate reductase: ygfK (ACFLKC_13110).
